Fatty acids biosynthesis in Geomonas paludis RG22

Genome GCF_023221575.1 (Thermodesulfobacteriota); 14 of 15 orthologous groups present.

- AccA, Acetyl-CoA carboxylase alpha subunit (COG0825; EC 6.4.1.2): M1B72_RS15585 (WP_183348000.1, 319 aa)
- AccB, Biotin carboxyl carrier protein (COG0511): M1B72_RS07695 (WP_183346713.1, 157 aa), M1B72_RS20150 (WP_183344964.1, 133 aa)
- AccD, Acetyl-CoA carboxylase beta subunit (COG0777; EC 6.4.1.2): M1B72_RS16960 (WP_183349545.1, 283 aa)
- FabD, Malonyl CoA-acyl carrier protein transacylase (COG0331; EC 2.3.1.39): M1B72_RS11250 (WP_183350030.1, 2399 aa), M1B72_RS15650 (WP_183347984.1, 310 aa)
- FabH, 3-oxoacyl-[acyl-carrier-protein] synthase III (COG0332; EC 2.3.1.41;EC 2.3.1.180): M1B72_RS00505 (WP_183343974.1, 326 aa), M1B72_RS11255 (WP_183350028.1, 347 aa), M1B72_RS15655 (WP_183347982.1, 326 aa)
- FabG, 3-oxoacyl-[acyl-carrier-protein] reductase (COG1028; EC 1.1.1.100): M1B72_RS02475 (WP_248646897.1, 249 aa), M1B72_RS03400 (WP_183350681.1, 258 aa), M1B72_RS04970 (WP_198424636.1, 298 aa), M1B72_RS11245 (WP_183350032.1, 2447 aa), M1B72_RS12495 (WP_183347141.1, 200 aa), M1B72_RS15040 (WP_248646438.1, 285 aa), M1B72_RS15645 (WP_183347986.1, 246 aa), M1B72_RS21805 (WP_183344323.1, 242 aa)
- FabA, 3-hydroxymyristoyl/3-hydroxydecanoyl-[acyl carrier protein] dehydratase (COG0764; EC 4.2.1.59): M1B72_RS03885 (WP_183349718.1, 143 aa), M1B72_RS11250 (WP_183350030.1, 2399 aa), M1B72_RS21865 (WP_183344300.1, 127 aa)
- FabI, Enoyl-[acyl-carrier-protein] reductase (COG0623; EC 1.3.1.9): M1B72_RS14260 (WP_183348618.1, 256 aa)
- FabB, 3-oxoacyl-[acyl-carrier-protein] synthase (COG0304; EC 2.3.1.41): M1B72_RS15635 (WP_183347988.1, 410 aa), M1B72_RS21810 (WP_183344321.1, 406 aa), M1B72_RS21820 (WP_183344318.1, 409 aa), M1B72_RS21875 (WP_183344296.1, 375 aa), M1B72_RS21895 (WP_183344288.1, 393 aa), M1B72_RS21900 (WP_183344286.1, 357 aa)
- PaaJ, Acetyl-CoA acetyltransferase (COG0183; EC 2.3.1.9): M1B72_RS06795 (WP_248647030.1, 391 aa), M1B72_RS11135 (WP_183346104.1, 390 aa), M1B72_RS14310 (WP_183348635.1, 391 aa), M1B72_RS18535 (WP_248646717.1, 533 aa)
- FadB, 3-hydroxyacyl-CoA dehydrogenase (COG1250; EC 1.1.1.35): M1B72_RS06800 (WP_183346832.1, 283 aa), M1B72_RS11140 (WP_183346103.1, 789 aa)
- CaiD, Enoyl-CoA hydratase/carnithine racemase (COG1024; EC 4.2.1.17;EC 4.2.1.149): M1B72_RS05575 (WP_248646998.1, 260 aa), M1B72_RS06805 (WP_248647031.1, 260 aa), M1B72_RS11140 (WP_183346103.1, 789 aa), M1B72_RS18260 (WP_183345683.1, 259 aa)
- CaiA, Acyl-CoA dehydrogenase (COG1960; EC 1.3.99.-): M1B72_RS06810 (WP_248647032.1, 379 aa), M1B72_RS06830 (WP_183346826.1, 385 aa), M1B72_RS11130 (WP_248647315.1, 592 aa), M1B72_RS19015 (WP_183345400.1, 382 aa)
- AcpP, Acyl carrier protein (COG0236): M1B72_RS01925 (WP_183349323.1, 693 aa), M1B72_RS03925 (WP_183349733.1, 77 aa), M1B72_RS04930 (WP_183348340.1, 89 aa), M1B72_RS05080 (WP_183348287.1, 80 aa), M1B72_RS10620 (WP_183346205.1, 826 aa), M1B72_RS11245 (WP_183350032.1, 2447 aa), M1B72_RS15640 (WP_012531540.1, 77 aa), M1B72_RS18995 (WP_183345408.1, 85 aa), M1B72_RS21825 (WP_183344316.1, 87 aa), M1B72_RS21890 (WP_281376649.1, 99 aa)
Not found in this genome: AccC (COG0439)
